Phospholipid metabolism in Pseudoduganella ginsengisoli

Class: Lipid metabolism. Proteins placed by automatic annotation (unreviewed entries).

Member: acyl phosphate:glycerol-3-phosphate acyltransferase (EC 2.3.1.275). Genes: plsY (GM668_01960, A0A6L6PTQ1)
  an acyl phosphate + sn-glycerol 3-phosphate = a 1-acyl-sn-glycero-3-phosphate + phosphate [RHEA:34075]
Member: phosphate acyltransferase (EC 2.3.1.274). Genes: plsX (GM668_09875, A0A6L6PXR1)
  a fatty acyl-[ACP] + phosphate = an acyl phosphate + holo-[ACP] [RHEA:42292]
